Tryptophan metabolism in Geovibrio thiophilus
Subsystem of Geovibrio_thiophilus_DSM_11263 (FreilichLab/Supplementary_methanogenesis), a genome-scale metabolic model of Geovibrio thiophilus. It holds 3 reactions and 1 gene.
The model file names no subsystems; reactions are grouped by the subsystem or pathway that their identifiers have in BiGG, VMH, KEGG or MetaCyc, so a group may be only a fragment of its pathway.

1. Reaction Added from: gene association: original name:N-Formylanthranilate amidohydrolase added from:Deferribacter_SEED_model, EC 3.5.1.9
   H2O + Formylanthranilate => H+ + Anthranilate + Formate  (cytosol_0)

2. rxn03365, EC 1.2.1.-
   NAD + H2O + 5-(2'-Formylethyl)-4,6-dihydroxypicolinate <=> 2 H+ + 5-(2'-Carboxyethyl)-4,6-dihydroxypicolinate + NADH  (cytosol_0)
   Genes: fig_6666666_908551_peg_1639

3. rxn03366, EC 1.2.1.-
   H2O + 5-(2'-Formylethyl)-4,6-dihydroxypicolinate + NADP <=> 2 H+ + NADPH + 5-(2'-Carboxyethyl)-4,6-dihydroxypicolinate  (cytosol_0)
   Genes: fig_6666666_908551_peg_1639